Pentose phosphate pathway in Sulfuriferula AH1

Genome GCF_002162035.1 (Betaproteobacteria); 6 of 8 orthologous groups present.

- Zwf, Glucose-6-phosphate dehydrogenase (COG0364; EC 1.1.1.49): CAP31_RS03400 (WP_087446247.1, 493 aa)
- Pgl, 6-phosphogluconolactonase (COG0363; EC 3.1.1.31): CAP31_RS06275 (WP_223247397.1, 232 aa)
- Rpe, Ribulose-5-phosphate 3-epimerase (COG0036; EC 5.1.3.1): CAP31_RS02075 (WP_087446018.1, 229 aa)
- RpiA, Ribose 5-phosphate isomerase A (COG0120; EC 5.3.1.6): CAP31_RS01765 (WP_189836665.1, 220 aa)
- TktA, Transketolase (COG0021; EC 2.2.1.1): CAP31_RS00930 (WP_087445816.1, 661 aa), CAP31_RS09575 (WP_304442133.1, 688 aa)
- TalB, Transaldolase (COG0176; EC 2.2.1.2): CAP31_RS07865 (WP_087447030.1, 358 aa)
Not found in this genome: Gnd (COG0362), RpiB (COG0698)
